MapMan bin: Protein homeostasis > protein quality control > ER Quality Control (ERQC) machinery
Species: Glycine max
Database: MapMan bin assignment (PLAZA 5.0)
Identifier: 19.1.1
Parent bin: Protein homeostasis > protein quality control
Child terms with annotated genes: Protein homeostasis > protein quality control > ER Quality Control (ERQC) machinery > calnexin/calreticulin chaperone system (17); Protein homeostasis > protein quality control > ER Quality Control (ERQC) machinery > BiP chaperone system (22)

Protein homeostasis > protein quality control > ER Quality Control (ERQC) machinery > calnexin/calreticulin chaperone system (17):
- LOC100037475 (calreticulin-1)
- LOC100776524 (calreticulin-3)
- LOC100776652 (calreticulin-3)
- LOC100781347 (UDP-glucose:glycoprotein glucosyltransferase)
- LOC100785235 (alpha-mannosidase I MNS4)
- LOC100785901 (calnexin homolog)
- LOC100789211 (mannosyl-oligosaccharide 1,2-alpha-mannosidase MNS3)
- LOC100793674 (alpha-mannosidase I MNS5)
- LOC100797897 (UDP-glucose:glycoprotein glucosyltransferase)
- LOC100801827 (calreticulin-3)
- LOC100802236 (calnexin homolog)
- LOC100802428 (calreticulin-3)
- LOC100806551 (mannosyl-oligosaccharide 1,2-alpha-mannosidase MNS3)
- LOC100810595 (calnexin homolog)
- LOC100811899 (UDP-glucose:glycoprotein glucosyltransferase)
- LOC100811997 (calreticulin)
- LOC547851 (calnexin)

Protein homeostasis > protein quality control > ER Quality Control (ERQC) machinery > BiP chaperone system (22):
LOC100778196, LOC100780156, LOC100780990, LOC100781496, LOC100783952, LOC100785691, LOC100786898, LOC100788296, LOC100792538, LOC100792705, LOC100793525, LOC100795914, LOC100796871, LOC100799151, LOC100799701, LOC100804685, LOC100807885, LOC100808218, LOC100811638, LOC100813658, LOC100816539, LOC102660187
